Organism: Cynara cardunculus var. scolymus

Inferred computationally, by protein orthology, from the curated rice pathway; names of forms and residue numbers follow that pathway's proteins.

Steps, following the curated links (steps without a link are placed after those that make their inputs):

Reaction 1: aspartate kinase
L-Asp + ATP → L-aspartyl-4-phosphate + ADP
Compartment: cytosol
Catalyst: aspartate kinase, aspartate kinase activity (EC 2.7.2.4)
Where:
  L-Asp = L-aspartate(1-)
  L-aspartyl-4-phosphate = 4-phospho-L-aspartic acid
  aspartate kinase = any of Homologues of aspartokinase (LOC_OS03G63330.1), Homologues of bifunctional aspartokinase/homoserine dehydrogenase (LOC_OS08G25390.1)
  Homologues of aspartokinase (LOC_OS03G63330.1) = any of Ccrd_012359, Ccrd_025637, Ccrd_025631
  Homologues of bifunctional aspartokinase/homoserine dehydrogenase (LOC_OS08G25390.1) = any of Ccrd_015084, Ccrd_003893
Leads to: step 2
Leads on, in another pathway, to: aspartate-semialdehyde dehydrogenase plastidic

Reaction 2: aspartate-semialdehyde dehydrogenase
L-aspartyl-4-phosphate + NADPH + H+ → L-aspartate-semialdehyde + NADP+ + Pi
Compartment: cytosol
Catalyst: aspartate-semialdehyde dehydrogenase, aspartate-semialdehyde dehydrogenase (NADP+) activity (EC 1.2.1.11)
Where:
  L-aspartate-semialdehyde = L-aspartic 4-semialdehyde
  aspartate-semialdehyde dehydrogenase = any of Ccrd_019758, Ccrd_018739
Leads to: step 3
Leads on, in another pathway, to: homoserine dehydrogenase

Reaction 3: dihydrodipicolinate synthase
L-aspartate-semialdehyde + PYR → L-2,3-dihydrodipicolinate + 2 H2O
Compartment: cytosol
Catalyst: Homologues of dihydrodipicolinate synthase (LOC_OS04G48540.1), 4-hydroxy-tetrahydrodipicolinate synthase activity (EC 4.3.3.7)
Where:
  PYR = pyruvate
  L-2,3-dihydrodipicolinate = (S)-2,3-dihydrodipicolinic acid
  Homologues of dihydrodipicolinate synthase (LOC_OS04G48540.1) = any of Ccrd_008430, Ccrd_001070
Leads to: step 4
Leads on, in another pathway, to: dihydrodipicolinate reductase plastidic

Reaction 4: dihydrodipicolinate reductase
L-2,3-dihydrodipicolinate + NAD(P)H + H+ → tetrahydrodipicolinate + NAD(P)+
Compartment: cytosol
Catalyst: dihydrodipicolinate reductase, 4-hydroxy-tetrahydrodipicolinate reductase activity (EC 1.17.1.8)
Where:
  NAD(P)H = any of NADH, NADPH
  tetrahydrodipicolinate = (S)-2,3,4,5-tetrahydrodipicolinate(2-)
  NAD(P)+ = any of NAD+, NADP+
  dihydrodipicolinate reductase = any of Ccrd_016917, Ccrd_019758, Ccrd_015036, Ccrd_017661, Homologues of glyceraldehyde-3-phosphate dehydrogenase (LOC_OS04G40950.1), Ccrd_011369, Homologues of glyceraldehyde-3-phosphate dehydrogenase (LOC_OS08G03290.1)
  Homologues of glyceraldehyde-3-phosphate dehydrogenase (LOC_OS04G40950.1) = any of Ccrd_005110, Ccrd_002248, Ccrd_015939, Ccrd_000064, Ccrd_015440, Ccrd_019272
  Homologues of glyceraldehyde-3-phosphate dehydrogenase (LOC_OS08G03290.1) = any of Ccrd_005110, Ccrd_015939, Ccrd_002248, Ccrd_000064, Ccrd_015440, Ccrd_019272
Leads on, in another pathway, to: diaminopimelate aminotransferase plastidic

Reaction 5: diaminopimelate decarboxylase
meso-diaminopimelate → CO2 + L-Lys
Compartment: cytosol
Catalyst: Ccrd_010900, diaminopimelate decarboxylase activity (EC 4.1.1.20)
Where:
  meso-diaminopimelate = meso-2,6-diaminopimelic acid
  L-Lys = L-lysinium(1+)

Genes (20): Ccrd_000064, Ccrd_001070, Ccrd_002248, Ccrd_003893, Ccrd_005110, Ccrd_008430, Ccrd_010900, Ccrd_011369, Ccrd_012359, Ccrd_015036, Ccrd_015084, Ccrd_015440, Ccrd_015939, Ccrd_016917, Ccrd_017661, Ccrd_018739, Ccrd_019272, Ccrd_019758, Ccrd_025631, Ccrd_025637

These steps make up the pathway: Lysine biosynthesis II
Plant Reactome R-CCD-1119283; GO: obsolete L-lysine biosynthetic process via diaminopimelate and L-2-acetamido-6-oxoheptanedioate (GO:0033360)

Part of: Amino acid biosynthesis